# C5-Branched dibasic acid metabolism - Leuconostoc gelidum JB7
KEGG pathway lge00660
Organism: Leuconostoc gelidum JB7 (Prokaryotes > Bacteria > Bacilli > Leuconostoc)
Projected from a reference pathway through KEGG orthologs, so not all of it need apply to this organism.
Class: Metabolism > Carbohydrate metabolism

[Isoleucine biosynthesis, pyruvate => 2-oxobutanoate (module M00535, partly present)]
Step 1: Pyruvate => (R)-2-Methylmalate. Reaction R07399. No gene is listed for this step.
Step 2: (R)-2-Methylmalate <=> 2-Methylmaleate. (R)-2-Methylmalate <=> 2-Methylmaleate + H2O (R03896, EC 4.2.1.35). Catalysed by 3-isopropylmalate/(R)-2-methylmalate dehydratase large subunit: C269_01230; 3-isopropylmalate/(R)-2-methylmalate dehydratase small subunit: C269_01235.
Step 3: 2-Methylmaleate <=> D-erythro-3-Methylmalate. 2-Methylmaleate + H2O <=> D-erythro-3-Methylmalate (R03898, EC 4.2.1.35). Catalysed by 3-isopropylmalate/(R)-2-methylmalate dehydratase large subunit: C269_01230; 3-isopropylmalate/(R)-2-methylmalate dehydratase small subunit: C269_01235.
Step 4: D-erythro-3-Methylmalate <=> 2-Oxobutanoate. 2-Oxobutanoate + CO2 + NADH + H+ <=> D-erythro-3-Methylmalate + NAD+ (R00994, EC 1.1.1.85). Catalysed by 3-isopropylmalate dehydrogenase: C269_01225.

[Further reactions]
  Pyruvate => (S)-2-Acetolactate. (S)-2-Acetolactate + CO2 <=> 2 Pyruvate (R00226, EC 2.2.1.6). Catalysed by acetolactate synthase I/II/III large subunit: C269_02595.
  (S)-2-Acetolactate => (R)-Acetoin. (S)-2-Acetolactate <=> (R)-Acetoin + CO2 (R02948, EC 4.1.1.5). Catalysed by acetolactate decarboxylase: C269_06725.

[Compounds on the reference map, across all species]
Pyruvate; Acetyl-CoA; L-Glutamate; 2-Oxoglutarate; Acetate; Glyoxylate; Propanoyl-CoA; 2-Oxobutanoate; cis-Aconitate; Itaconate; Itaconyl-CoA; 4-Methylene-L-glutamate; (R)-Acetoin; (3S)-Citramalyl-CoA; 4-Methylene-L-glutamine; Mesaconate; 2-Methylmaleate; trans-Aconitate; (R)-2-Methylmalate; (S)-2-Methylmalate; 2-Hydroxyglutarate; Propanoyl phosphate; L-threo-3-Methylaspartate; (S)-2-Acetolactate; L-erythro-3-Methylmalyl-CoA; 2-Methylfumaryl-CoA; L-threo-3-Methylmalate; Methyloxaloacetate; D-threo-3-Methylmalate; D-erythro-3-Methylmalate; Parapyruvate; 4-Hydroxy-4-methylglutamate; 4-Methylene-2-oxoglutarate; 4-Methyl-L-glutamate; 2-Hydroxyparaconate

[Related pathways]
  Glycolysis / Gluconeogenesis; Citrate cycle (TCA cycle); Alanine, aspartate and glutamate metabolism; Valine, leucine and isoleucine biosynthesis; Pyruvate metabolism; Propanoate metabolism; Nicotinate and nicotinamide metabolism
